# Phosphotransferase system (PTS) - Streptomyces okerensis
KEGG pathway soke02060
Organism: Streptomyces okerensis (Prokaryotes > Bacteria > Actinomycetota > Streptomyces)
Derived from the reference map by orthology, which does not show that the pathway is active here.
Only part of this genome's gene assignments is listed here.
Class: Environmental Information Processing > Membrane transport

The phosphoenolpyruvate (PEP)-dependent phosphotransferase system (PTS) is a major mechanism used by bacteria for uptake of carbohydrates, particularly hexoses, hexitols, and disaccharides, where the source of energy is from PEP. The PTS consists of two general components, enzyme I (EI) and histidine phosphocarrier protein (HPr), and of membrane-bound sugar specific permeases (enzymes II). Each enzyme II (EII) complex consists of one or two hydrophobic integral membrane domains (domains C and D) and two hydrophilic domains (domains A and B). EII complexes may exist as distinct proteins or as a single multidomain protein. The PTS catalyzes the uptake of carbohydrates and their conversion into their respective phosphoesters during transport. There are four successive phosphoryl transfers in the PTS. Initial autophosphorylation of EI, using PEP as a substrate, is followed by transfer of the phosphoryl group from EI to HPr. EIIA catalyzes the self-phosphoryl transfer from HPr after which the phosphoryl group is transferred to histidine or cysteine residues of EIIB. The sugar is transported through the membrane-bound EIIC and is phosphorylated by the appropriate sugar-specific EIIB.

[Interactions and regulation (reference wiring, genes placed by orthology)]
D-Glucose is linked to ACE1N8_05445 [crr] (relation type not given).
ACE1N8_05445 [crr] is linked to D-Glucose 6-phosphate (relation type not given).
pfkB is linked to beta-D-Fructose 1,6-bisphosphate (relation type not given).
Maltose/D-Glucose is linked to ACE1N8_05445 [crr] (relation type not given).
ACE1N8_05445 [crr] is linked to Maltose 6'-phosphate/D-Glucose 6-phosphate (relation type not given).
Arbutin/Salicin/Cellobiose is linked to ACE1N8_05445 [crr] (relation type not given).
ACE1N8_05445 [crr] is linked to Arbutin 6-phosphate/Salicin 6-phosphate/6-Phospho-beta-D-glucosyl-(1,4)-D-glucose (relation type not given).
alpha,alpha-Trehalose is linked to ACE1N8_05445 [crr] (relation type not given).
ACE1N8_05445 [crr] is linked to alpha,alpha'-Trehalose 6-phosphate (relation type not given).
N-Acetylmuramate is linked to ACE1N8_05445 [crr] (relation type not given).
ACE1N8_05445 [crr] is linked to N-Acetylmuramic acid 6-phosphate (relation type not given).

[Genes]
pfkB (ACE1N8_15015): 1-phosphofructokinase [K00882; EC 2.7.1.56]
ACE1N8_15010: fructose-specific PTS transporter subunit EIIC [K02770; EC 2.7.1.202]
ACE1N8_05445: PTS glucose transporter subunit IIA [K02777; EC 2.7.1.-]
ptsP (ACE1N8_05450): phosphoenolpyruvate-protein phosphotransferase (PTS system enzyme I) [K08483; EC 2.7.3.9]
